# Cellular respiration > pyruvate oxidation

Organism: Trifolium pratense
Source: MapMan bin assignment (PLAZA 5.0)

Cellular respiration > pyruvate oxidation > mitochondrial pyruvate dehydrogenase complex (9):
TPR.G12526, TPR.G15491, TPR.G15623, TPR.G19340, TPR.G2508, TPR.G28499, TPR.G29745, TPR.G39591, TPR.G9515

Identifier: 2.2
Parent bin: Cellular respiration
Child terms with annotated genes: Cellular respiration > pyruvate oxidation > mitochondrial pyruvate dehydrogenase complex (9)
